One subsystem of Gut microbiome atlas model msp_1732, a genome-scale metabolic model of unclassified Prevotella (metagenomic species pangenome msp_1732): 60 reactions.
The model file names no subsystems; reactions are grouped by the subsystem or pathway that their identifiers have in BiGG, VMH, KEGG or MetaCyc, so a group may be only a fragment of its pathway.

- H2O + ATP => ADP + Phosphate + H+ in the cytosol. ATP phosphohydrolase (protein-secreting) (EC 3.6.1.3, 3.6.1.5, 3.6.1.8, 3.6.1.15, 3.6.3.1, 3.6.3.2, 3.6.3.3, 3.6.3.4, 3.6.3.5, 3.6.3.6, 3.6.3.7, 3.6.3.8, 3.6.3.9, 3.6.3.10, 3.6.3.11, 3.6.3.12, 3.6.3.14, 3.6.3.15, 3.6.3.16, 3.6.3.17, 3.6.3.18, 3.6.3.19, 3.6.3.20, 3.6.3.21, 3.6.3.22, 3.6.3.23, 3.6.3.24, 3.6.3.25, 3.6.3.26, 3.6.3.27, 3.6.3.28, 3.6.3.29, 3.6.3.30, 3.6.3.31, 3.6.3.32, 3.6.3.33, 3.6.3.34, 3.6.3.35, 3.6.3.36, 3.6.3.37, 3.6.3.38, 3.6.3.39, 3.6.3.40, 3.6.3.41, 3.6.3.42, 3.6.3.43, 3.6.3.44, 3.6.3.46, 3.6.3.47, 3.6.3.48, 3.6.3.49, 3.6.3.50, 3.6.3.51, 3.6.3.52, 3.6.3.53, 3.6.4.1, 3.6.4.2, 3.6.4.3, 3.6.4.4, 3.6.4.5, 3.6.4.6, 3.6.4.7, 3.6.4.8, 3.6.4.9, 3.6.4.10, 3.6.4.11, 3.6.1.-), no gene assigned.
- H2O + ATP => PPi + AMP in the cytosol. ATP pyrophosphohydrolase (EC 3.6.1.8), no gene assigned.
- ATP => PPi + cAMP in the cytosol. ATP pyrophosphate-lyase (cyclizing) (EC 4.6.1.1), no gene assigned.
- ATP + AMP <=> 2 ADP in the cytosol. ATP:AMP phosphotransferase (EC 2.7.4.3), no gene assigned.
- H2O + AMP <=> ribose-5-phosphate + Adenine in the cytosol. AMP phosphoribohydrolase (EC 3.2.2.4), no gene assigned.
- PRPP + Adenine => PPi + AMP in the cytosol. AMP:pyrophosphate phosphoribosyltransferase (EC 2.4.2.7, 2.4.2.8), no gene assigned.
- H2O + H+ + Adenine => NH3 + HYXN in the cytosol. Adenine aminohydrolase (EC 3.5.4.2), no gene assigned.
- PRPP + HYXN => PPi + IMP in the cytosol. IMP:pyrophosphate phosphoribosyltransferase (EC 2.4.2.8), no gene assigned.
- H2O + IMP => Phosphate + H+ + Inosine in the cytosol. Inosine 5'-monophosphate phosphohydrolase (EC 3.1.3.5, 3.1.3.5), no gene assigned.
- Phosphate + H+ + Inosine <=> HYXN + Ribose 1-phosphate in the cytosol. inosine:orthophosphate ribosyltransferase (EC 2.4.2.1, 2.4.2.15), no gene assigned.
- Phosphate + H+ + Deoxyinosine <=> HYXN + deoxyribose-1-phosphate in the cytosol. Deoxyinosine:orthophosphate ribosyltransferase (EC 2.4.2.1, 2.4.2.4), no gene assigned.
- Phosphate + H+ + Deoxyguanosine <=> Guanine + deoxyribose-1-phosphate in the cytosol. Deoxyguanosine:orthophosphate ribosyltransferase (EC 2.4.2.1, 2.4.2.4), no gene assigned.
- PRPP + Guanine => PPi + GMP in the cytosol. GMP:pyrophosphate phosphoribosyltransferase (EC 2.4.2.7, 2.4.2.8, 2.4.2.22), no gene assigned.
- ATP + GMP <=> ADP + GDP in the cytosol. ATP:(d)GMP phosphotransferase (EC 2.7.4.8), no gene assigned.
- H2O + GMP => Phosphate + H+ + Guanosine in the cytosol. Guanosine 5'-monophosphate phosphohydrolase (EC 3.1.3.5, 3.1.3.5), no gene assigned.
- Phosphate + H+ + Guanosine <=> Guanine + Ribose 1-phosphate in the cytosol. guanosine:orthophosphate ribosyltransferase (EC 2.4.2.1, 2.4.2.15), no gene assigned.
- Phosphate + H+ + Adenosine <=> Adenine + Ribose 1-phosphate in the cytosol. Adenosine:orthophosphate ribosyltransferase (EC 2.4.2.1), no gene assigned.
- Phosphate + H+ + Deoxyadenosine <=> Adenine + deoxyribose-1-phosphate in the cytosol. Deoxyadenosine:orthophosphate ribosyltransferase (EC 2.4.2.1, 2.4.2.4), no gene assigned.
- Phosphate + H+ + Xanthosine <=> XAN + Ribose 1-phosphate in the cytosol. Xanthosine:orthophosphate ribosyltransferase (EC 2.4.2.1), no gene assigned.
- PRPP + XAN => PPi + XMP in the cytosol. XMP:pyrophosphate phosphoribosyltransferase (EC 2.4.2.22, 2.4.2.8), no gene assigned.
- H2O + NAD + IMP <=> NADH + H+ + XMP in the cytosol. IMP:NAD+ oxidoreductase (EC 1.1.1.205), no gene assigned.
- ATP + NH3 + XMP <=> PPi + AMP + H+ + GMP in the cytosol. Xanthosine-5'-phosphate:ammonia ligase (AMP-forming) (EC 6.3.4.1, 6.3.5.2), no gene assigned.
- H2O + ATP + L-Glutamine + XMP => PPi + AMP + L-Glutamate + H+ + GMP in the cytosol. Xanthosine-5'-phosphate:L-glutamine amido-ligase (AMP-forming) (EC 6.3.5.2), no gene assigned.
- H2O + XMP => Phosphate + H+ + Xanthosine in the cytosol. Xanthosine 5'-phosphate phosphohydrolase (EC 3.1.3.5, 3.1.3.5), no gene assigned.
- H2O + IMP <=> FAICAR in the cytosol. IMP 1,2-hydrolase (decyclizing) (EC 3.5.4.10), no gene assigned.
- GTP + L-Aspartate + IMP <=> Phosphate + GDP + 2 H+ + Adenylosuccinate in the cytosol. IMP:L-aspartate ligase (GDP-forming) (EC 6.3.4.4), no gene assigned.
- Adenylosuccinate <=> AMP + Fumarate in the cytosol. N6-(1,2-Dicarboxyethyl)AMP AMP-lyase (EC 4.3.2.2), no gene assigned.
- SAICAR <=> Fumarate + AICAR in the cytosol. 1-(5'-Phosphoribosyl)-5-amino-4-(N-succinocarboxamide)-imidazole (EC 4.3.2.2), no gene assigned.
- 10-Formyltetrahydrofolate + AICAR => Tetrahydrofolate + FAICAR in the cytosol. 10-Formyltetrahydrofolate:5'-phosphoribosyl-5-amino-4- (EC 2.1.2.3), no gene assigned.
- H2O + AMP => Phosphate + H+ + Adenosine in the cytosol. Adenosine 5'-monophosphate phosphohydrolase (EC 3.1.3.5, 3.1.3.5), no gene assigned.
- ATP + Adenosine => ADP + AMP in the cytosol. ATP:adenosine 5'-phosphotransferase (EC 2.7.1.20, 2.7.1.74), no gene assigned.
- H2O + GTP => PPi + GMP in the cytosol. Guanosine 5'-triphosphate pyrophosphohydrolase (EC 3.6.1.8, 3.6.1.19), no gene assigned.
- ATP + GTP => AMP + Guanosine 5'-triphosphate,3'-diphosphate in the cytosol. ATP:GTP 3'-pyrophosphotransferase (EC 2.7.6.5), no gene assigned.
- GDP + Phosphoenolpyruvate => Pyruvate + GTP in the cytosol. GTP:pyruvate O2-phosphotransferase (EC 2.7.1.40), no gene assigned.
- GTP => PPi + cGMP in the cytosol. GTP pyrophosphate-lyase (cyclizing) (EC 4.6.1.1, 4.6.1.2), no gene assigned.
- H2O + 3-phosphoadenylylsulfate => Adenosine 3-5-bisphosphate + Sulfate + H+ in the cytosol. 3'-Phosphoadenylylsulfate nucleotidohydrolase (EC 3.6.1.9, 3.6.2.2), no gene assigned.
- ATP + Sulfate + H+ => PPi + APS in the cytosol. ATP:sulfate adenylyltransferase (EC 2.7.7.4), no gene assigned.
- H2O + ITP => PPi + IMP in the cytosol. Inosine 5'-triphosphate pyrophosphohydrolase (EC 3.6.1.8, 3.6.1.19), no gene assigned.
- H2O + ADPribose => AMP + ribose-5-phosphate in the cytosol. ADPribose ribophosphohydrolase (EC 3.6.1.13), no gene assigned.
- H2O + L-Glutamine + PRPP => PPi + L-Glutamate + 5-Phosphoribosylamine in the cytosol. 5-Phosphoribosylamine:pyrophosphate phosphoribosyltransferase (EC 2.4.2.14), no gene assigned.
- ATP + Glycine + 5-Phosphoribosylamine => ADP + Phosphate + H+ + GAR in the cytosol. 5-Phospho-D-ribosylamine:glycine ligase (ADP-forming) (EC 6.3.4.13), no gene assigned.
- 10-Formyltetrahydrofolate + GAR => H+ + Tetrahydrofolate + N-Formyl-GAR in the cytosol. 10-Formyltetrahydrofolate:5'-phosphoribosylglycinamide (EC 2.1.2.2), no gene assigned.
- H2O + ATP + L-Glutamine + N-Formyl-GAR => ADP + Phosphate + L-Glutamate + H+ + 5'-Phosphoribosylformylglycinamidine in the cytosol. 5'-Phosphoribosylformylglycinamide:L-glutamine amido-ligase (EC 6.3.5.3), no gene assigned.
- ATP + 5'-Phosphoribosylformylglycinamidine <=> ADP + Phosphate + H+ + AIR in the cytosol. 2-(Formamido)-N1-(5-phosphoribosyl)acetamidine cyclo-ligase (EC 6.3.3.1), no gene assigned.
- H2O + XTP => PPi + XMP in the cytosol. XTP pyrophosphohydrolase (EC 3.6.1.19), no gene assigned.
- H2O + dITP => PPi + dIMP in the cytosol. 2'-Deoxyinosine-5'-triphosphate pyrophosphohydrolase (EC 3.6.1.19), no gene assigned.
- H2O + 2',3'-Cyclic AMP => 3'-AMP in the cytosol. 2',3'-Cyclic AMP 3'-nucleotidohydrolase (EC 3.1.4.16), no gene assigned.
- H2O + 3'-AMP => Phosphate + H+ + Adenosine in the cytosol. 3'-Adenosine monophosphate phosphohydrolase (EC 3.1.3.6), no gene assigned.
- PRPP + 5-Amino-4-imidazolecarboxyamide => PPi + AICAR in the cytosol. 1-(5'-Phosphoribosyl)-5-amino-4-imidazolecarboxamide:pyrophosphate (EC 2.4.2.7), no gene assigned.
- ATP + L-Aspartate + 5'-Phosphoribosyl-4-carboxy-5-aminoimidazole => ADP + Phosphate + 2 H+ + SAICAR in the cytosol. 1-(5-Phosphoribosyl)-5-amino-4-carboxyimidazole:L-aspartate ligase (EC 6.3.2.6), no gene assigned.
- H2O + 2',3'-Cyclic GMP => Gp in the cytosol. 2',3'-Cyclic GMP 3'-nucleotidohydrolase (EC 3.1.4.16), no gene assigned.
- H2O + Gp => Phosphate + H+ + Guanosine in the cytosol. Guanosine 3'-phosphate phosphohydrolase (EC 3.1.3.6), no gene assigned.
- 5'-Phosphoribosyl-4-carboxy-5-aminoimidazole => H+ + 5-phosphoribosyl-5-carboxyaminoimidazole in the cytosol. 5-carboxyamino-1-(5-phospho-D-ribosyl)imidazole carboxymutase (EC 5.4.99.18), no gene assigned.
- GDP + trdrd => H2O + dGDP + trdox in the cytosol. Ribonucleotide reductase: GDP (EC 1.17.4.1), no gene assigned.
- Phosphoenolpyruvate + dGDP => Pyruvate + dGTP in the cytosol. dATP:pyruvate O2-phosphotransferase (EC 2.7.1.40), no gene assigned.
- H2O + dGTP => PPi + dGMP in the cytosol. 2'-Deoxyguanosine 5'-triphosphate pyrophosphohydrolase (EC 3.6.1.19), no gene assigned.
- H2O + dGMP => Phosphate + H+ + Deoxyguanosine in the cytosol. 2'-Deoxyguanosine 5'-monophosphate phosphohydrolase (EC 3.1.3.5, 3.1.3.5), no gene assigned.
- H+ + Deoxyguanosine + Triphosphate => H2O + dGTP in the cytosol. dGTP triphosphohydrolase (EC 3.1.5.1), no gene assigned.
- ATP + dGMP <=> ADP + dGDP in the cytosol. ATP:(d)GMP phosphotransferase (EC 2.7.4.12, 2.7.4.8), no gene assigned.
- GTP + trdrd => H2O + dGTP + trdox in the cytosol. Ribonucleotide reductase: GTP (EC 1.17.4.2), no gene assigned.

Subsystem: Purine metabolism